Glutathione metabolism in Paraburkholderia ultramafica

Class: Sulfur metabolism. Proteins placed by automatic annotation (unreviewed entries).

Member: gamma-glutamyltransferase (EC 2.3.2.2); glutathione gamma-glutamate hydrolase (EC 3.4.19.13). Genes: ggt (LMG28614_00521, A0A6S7AU64)
  an N-terminal (5-L-glutamyl)-[peptide] + an alpha-amino acid = 5-L-glutamyl amino acid + an N-terminal L-alpha-aminoacyl-[peptide] [RHEA:23904]
  an S-substituted glutathione + H2O = an S-substituted L-cysteinylglycine + L-glutamate [RHEA:59468]
  glutathione + H2O = L-cysteinylglycine + L-glutamate [RHEA:28807]
